Purine nucleoside salvage in Ornithorhynchus anatinus

Class: Purine metabolism. Proteins placed by automatic annotation (unreviewed entries).

Member: purine-nucleoside phosphorylase (EC 2.4.2.1). Genes: PNP (A0A6I8NET6)
  guanosine + phosphate = alpha-D-ribose 1-phosphate + guanine [RHEA:13233]
  inosine + phosphate = alpha-D-ribose 1-phosphate + hypoxanthine [RHEA:27646]
  2'-deoxyguanosine + phosphate = 2-deoxy-alpha-D-ribose 1-phosphate + guanine [RHEA:27738]
  2'-deoxyinosine + phosphate = 2-deoxy-alpha-D-ribose 1-phosphate + hypoxanthine [RHEA:27750]
Member: purine-nucleoside phosphorylase (EC 2.4.2.1). Genes: PNP (F7FJA9)
  inosine + phosphate = alpha-D-ribose 1-phosphate + hypoxanthine [RHEA:27646]
  guanosine + phosphate = alpha-D-ribose 1-phosphate + guanine [RHEA:13233]
  2'-deoxyguanosine + phosphate = 2-deoxy-alpha-D-ribose 1-phosphate + guanine [RHEA:27738]
  2'-deoxyinosine + phosphate = 2-deoxy-alpha-D-ribose 1-phosphate + hypoxanthine [RHEA:27750]
